Organism: Streptomyces viridochromogenes DSM 40736. Proteins placed by automatic annotation (unreviewed entries).

Member: glucose-1-phosphate adenylyltransferase (EC 2.7.7.27). Genes: glgC (SSQG_06897, D9X8X5)
  alpha-D-glucose 1-phosphate + ATP + H(+) = ADP-alpha-D-glucose + diphosphate [RHEA:12120]
Member: maltokinase (EC 2.7.1.175). Genes: SSQG_00286 (D9X615), SSQG_05490 (D9XHF3)
  D-maltose + ATP = alpha-maltose 1-phosphate + ADP + H(+) [RHEA:31915]
Other members. Genes: glgB (SSQG_00287, D9X616), glgB (SSQG_05489, D9XHF2)

Pathway: glycogen biosynthesis (glycan biosynthesis) in Streptomyces viridochromogenes DSM 40736.
